A KEGG organism pathway
Organism: Phaenicophaeus curvirostris (chestnut-breasted malkoha) (Eukaryotes > Animals > Birds > other Neoaves)
The steps and any description are KEGG's general ones. This genome's genes are matched to them by orthology.
Only part of this genome's gene assignments is listed here.

Reactions
  Phosphatidylcholine <=> Arachidonate. Phosphatidylcholine + H2O <=> 1-Acyl-sn-glycero-3-phosphocholine + Arachidonate (R01317, EC 3.1.1.4). Catalysed by secretory phospholipase A2: PLA2G12A (138719916), PLA2G12B (138724132), 138726136, 138727412, PLA2G1B (138728091), 138730033; phospholipase B1, membrane-associated: PLB1 (138718256); calcium-independent phospholipase A2: PLA2G6 (138720157).
  Arachidonate => Prostaglandin G2. Arachidonate + 2 Oxygen <=> Prostaglandin G2 (R01590, EC 1.14.99.1). Catalysed by prostaglandin-endoperoxide synthase 1: PTGS1 (138729367); prostaglandin-endoperoxide synthase 2: PTGS2 (138723386).
  Prostaglandin G2 => Prostaglandin H2. Prostaglandin H2 + Acceptor + H2O <=> Prostaglandin G2 + Reduced acceptor (R00073, EC 1.14.99.1). Catalysed by prostaglandin-endoperoxide synthase 1: PTGS1; prostaglandin-endoperoxide synthase 2: PTGS2.
  Prostaglandin F2alpha => 15-Keto-prostaglandin F2alpha. Prostaglandin F2alpha + NAD+ <=> 15-Keto-prostaglandin F2alpha + NADH + H+ (R02683, EC 1.1.1.141). Catalysed by 15-hydroxyprostaglandin dehydrogenase (NAD): HPGD (138720039).
  Prostaglandin E2 => (5Z,13E)-11alpha-Hydroxy-9,15-dioxoprost-5,13-dienoate. Prostaglandin E2 + NAD+ <=> (5Z,13E)-11alpha-Hydroxy-9,15-dioxoprost-5,13-dienoate + NADH + H+ (R02580, EC 1.1.1.141). Catalysed by 15-hydroxyprostaglandin dehydrogenase (NAD): HPGD.
  (5Z,13E)-11alpha-Hydroxy-9,15-dioxoprost-5,13-dienoate => (5Z)-11alpha-Hydroxy-9,15-dioxoprostanoate. (5Z)-11alpha-Hydroxy-9,15-dioxoprostanoate + NAD+ <=> (5Z,13E)-11alpha-Hydroxy-9,15-dioxoprost-5,13-dienoate + NADH + H+ (R04556, EC 1.3.1.48). Catalysed by prostaglandin reductase 3: PTGR3 (138718748).
  (5Z,13E)-11alpha-Hydroxy-9,15-dioxoprost-5,13-dienoate => (5Z)-11alpha-Hydroxy-9,15-dioxoprostanoate. (5Z)-11alpha-Hydroxy-9,15-dioxoprostanoate + NADP+ <=> (5Z,13E)-11alpha-Hydroxy-9,15-dioxoprost-5,13-dienoate + NADPH + H+ (R04557, EC 1.3.1.48). Catalysed by prostaglandin reductase 3: PTGR3.
  Prostaglandin E2 => Prostaglandin F2alpha. Prostaglandin F2alpha + NADP+ <=> Prostaglandin E2 + NADPH + H+ (R02581, EC 1.1.1.184, 1.1.1.189). Catalysed by carbonyl reductase 1: 138728523.
  Prostaglandin H2 <=> Prostaglandin D2 (R02266, EC 5.3.99.2). Catalysed by prostaglandin-H2 D-isomerase / glutathione transferase: HPGDS (138719977).
  Prostaglandin H2 <=> Thromboxane A2 (R02268, EC 5.3.99.5). Catalysed by thromboxane-A synthase: TBXAS1 (138721792).
  15(S)-HPETE <=> 15H-11,12-EETA (R07042, EC 1.14.14.1). Catalysed by cytochrome P450 family 2 subfamily J: 138723068.
  15H-11,12-EETA => 11,12,15-THETA. 15H-11,12-EETA + H2O <=> 11,12,15-THETA (R07044, EC 1.14.14.1). Catalysed by cytochrome P450 family 2 subfamily J: 138723068.
  15(S)-HPETE <=> 11H-14,15-EETA (R07043, EC 1.14.14.1). Catalysed by cytochrome P450 family 2 subfamily J: 138723068.
  11H-14,15-EETA => 11,14,15-THETA. 11H-14,15-EETA + H2O <=> 11,14,15-THETA (R07045, EC 1.14.14.1). Catalysed by cytochrome P450 family 2 subfamily J: 138723068.
  Arachidonate => 5(S)-HPETE. Arachidonate + Oxygen <=> 5(S)-HPETE (R01595, EC 1.13.11.34). Catalysed by arachidonate 5-lipoxygenase: ALOX5 (138723914).
  5(S)-HPETE => Leukotriene A4. 5(S)-HPETE <=> Leukotriene A4 + H2O (R03058, EC 1.13.11.34). Catalysed by arachidonate 5-lipoxygenase: ALOX5.
  Leukotriene A4 => Leukotriene B4. Leukotriene A4 + H2O <=> Leukotriene B4 (R03057, EC 3.3.2.6). Catalysed by leukotriene-A4 hydrolase: LTA4H (138718814).
  Leukotriene B4 => 12-Keto-leukotriene B4. Leukotriene B4 + NAD+ <=> 12-Keto-leukotriene B4 + H+ + NADH (R03863, EC 1.3.1.48). Catalysed by prostaglandin reductase 3: PTGR3.
  Leukotriene B4 => 12-Keto-leukotriene B4. Leukotriene B4 + NADP+ <=> 12-Keto-leukotriene B4 + H+ + NADPH (R03864, EC 1.3.1.48). Catalysed by prostaglandin reductase 3: PTGR3.
  Leukotriene C4 => Leukotriene D4. Leukotriene C4 + H2O <=> Leukotriene D4 + L-Glutamate (R09875, EC 3.4.19.14). Catalysed by gamma-glutamyltranspeptidase / glutathione hydrolase / leukotriene-C4 hydrolase: GGT1 (138728246), GGT5 (138728247).
  Arachidonate => 20-HETE. Arachidonate + [Reduced NADPH---hemoprotein reductase] + Oxygen <=> 20-HETE + [Oxidized NADPH---hemoprotein reductase] + H2O (R07041, EC 1.14.14.80). Catalysed by long-chain fatty acid omega-monooxygenase: CYP2U1 (138719635).
  Arachidonate => 19(S)-HETE. Arachidonate + [Reduced NADPH---hemoprotein reductase] + Oxygen <=> 19(S)-HETE + [Oxidized NADPH---hemoprotein reductase] + H2O (R07046, EC 1.14.14.1, 1.14.14.80). Catalysed by cytochrome P450 family 2 subfamily J: 138723068; long-chain fatty acid omega-monooxygenase: CYP2U1.
  Arachidonate => 14,15-EET. Arachidonate + Oxygen + NADPH + H+ <=> 14,15-EET + NADP+ + H2O (R07048, EC 1.14.14.1). Catalysed by cytochrome P450 family 2 subfamily J: 138723068.
  14,15-EET => 14,15-DHET. 14,15-EET + H2O <=> 14,15-DHET (R07108, EC 3.3.2.10). Catalysed by soluble epoxide hydrolase / lipid-phosphate phosphatase: EPHX2 (138717239).
  Arachidonate => 11,12-EET. Arachidonate + Oxygen + NADPH + H+ <=> 11,12-EET + NADP+ + H2O (R07050, EC 1.14.14.1). Catalysed by cytochrome P450 family 2 subfamily J: 138723068.
  11,12-EET => 11,12-DHET. 11,12-EET + H2O <=> 11,12-DHET (R07109, EC 3.3.2.10). Catalysed by soluble epoxide hydrolase / lipid-phosphate phosphatase: EPHX2.
  Arachidonate => 8,9-EET. Arachidonate + Oxygen + NADPH + H+ <=> 8,9-EET + NADP+ + H2O (R07051, EC 1.14.14.1). Catalysed by cytochrome P450 family 2 subfamily J: 138723068.
  8,9-EET => 8,9-DHET. 8,9-EET + H2O <=> 8,9-DHET (R07110, EC 3.3.2.10). Catalysed by soluble epoxide hydrolase / lipid-phosphate phosphatase: EPHX2.
  Arachidonate => 5,6-EET. Arachidonate + Oxygen + NADPH + H+ <=> 5,6-EET + NADP+ + H2O (R07052, EC 1.14.14.1). Catalysed by cytochrome P450 family 2 subfamily J: 138723068.
  5,6-EET => 5,6-DHET. 5,6-EET + H2O <=> 5,6-DHET (R07111, EC 3.3.2.10). Catalysed by soluble epoxide hydrolase / lipid-phosphate phosphatase: EPHX2.

Name of this pathway: Arachidonic acid metabolism - Phaenicophaeus curvirostris (chestnut-breasted malkoha)
KEGG pathway pcur00590
Class: Metabolism > Lipid metabolism
